TRNA-queuosine biosynthesis in Campylobacter novaezeelandiae

Class: tRNA modification. Proteins placed by automatic annotation (unreviewed entries).

Member: preQ1 synthase (EC 1.7.1.13). Genes: queF (DU473_02000, A0A4V2JQR0)
  7-aminomethyl-7-carbaguanine + 2 NADP(+) = 7-cyano-7-carbaguanine + 2 NADPH + 3 H(+) [RHEA:13409]
Member: tRNA-guanosine(34) preQ1 transglycosylase (EC 2.4.2.29). Genes: tgt (DU473_00170, A0A4Q9JXE8)
  7-aminomethyl-7-carbaguanine + guanosine(34) in tRNA = 7-aminomethyl-7-carbaguanosine(34) in tRNA + guanine [RHEA:24104]
Member: S-adenosylmethionine:tRNA ribosyltransferase-isomerase (EC 2.4.99.17). Genes: queA (DU473_07215, A0A4Q9JSU8)
  7-aminomethyl-7-carbaguanosine(34) in tRNA + S-adenosyl-L-methionine = epoxyqueuosine(34) in tRNA + adenine + L-methionine + 2 H(+) [RHEA:32155]
Member: epoxyqueuosine reductase (EC 1.17.99.6). Genes: queH (DU473_04085, A0A4Q9JUE3)
  epoxyqueuosine(34) in tRNA + AH2 = queuosine(34) in tRNA + A + H2O [RHEA:32159]
